A KEGG organism pathway
Organism: Thiomicrolovo immobilis (Prokaryotes > Bacteria > Campylobacterota > Thiomicrolovo)
Projected from a reference pathway through KEGG orthologs, so not all of it need apply to this organism.
Only part of this genome's gene assignments is listed here.

[Reactions]
  L-Methionine => S-Adenosyl-L-methionine. Orthophosphate + Diphosphate + S-Adenosyl-L-methionine <=> ATP + L-Methionine + H2O (R00177, EC 2.5.1.6). Catalysed by S-adenosylmethionine synthetase: metK (WCX72_03035).

This pathway is Biosynthesis of various plant secondary metabolites - Thiomicrolovo immobilis.
KEGG pathway timm00999
Class: Metabolism > Biosynthesis of other secondary metabolites
